Ubiquinone biosynthesis in Hwanghaeella grinnelliae

Class: Cofactor biosynthesis. Proteins placed by automatic annotation (unreviewed entries).

Member: 4-hydroxybenzoate polyprenyltransferase (EC 2.5.1.39). Genes: ubiA (EOI86_19785, A0A437QKN7)
  all-trans-octaprenyl diphosphate + 4-hydroxybenzoate = 4-hydroxy-3-(all-trans-octaprenyl)benzoate + diphosphate [RHEA:27782]
Member: 2-methoxy-6-polyprenyl-1,4-benzoquinol methylase (EC 2.1.1.201); demethylmenaquinone methyltransferase (EC 2.1.1.163). Genes: ubiE (EOI86_12630, A0A437QNH0)
  a 2-methoxy-6-(all-trans-polyprenyl)benzene-1,4-diol + S-adenosyl-L-methionine = a 5-methoxy-2-methyl-3-(all-trans-polyprenyl)benzene-1,4-diol + S-adenosyl-L-homocysteine + H(+) [RHEA:28286]
  a 2-demethylmenaquinol + S-adenosyl-L-methionine = a menaquinol + S-adenosyl-L-homocysteine + H(+) [RHEA:42640]
Member: 3-demethylubiquinol 3-O-methyltransferase (EC 2.1.1.64); 2-polyprenyl-6-hydroxyphenol methylase (EC 2.1.1.222). Genes: ubiG (EOI86_11395, A0A3S2Y3K6)
  a 3-demethylubiquinol + S-adenosyl-L-methionine = a ubiquinol + S-adenosyl-L-homocysteine + H(+) [RHEA:44380]
  a 3-(all-trans-polyprenyl)benzene-1,2-diol + S-adenosyl-L-methionine = a 2-methoxy-6-(all-trans-polyprenyl)phenol + S-adenosyl-L-homocysteine + H(+) [RHEA:31411]
Member: 3-demethoxyubiquinol 3-hydroxylase (EC 1.14.99.60). Genes: coq7 (EOI86_15825, A0A3S2Y364)
  a 5-methoxy-2-methyl-3-(all-trans-polyprenyl)benzene-1,4-diol + AH2 + O2 = a 3-demethylubiquinol + A + H2O [RHEA:50908]
Other members. Genes: ubiB (EOI86_12640, A0A3S2VM62), EOI86_13125 (A0A3S2Y2H0)
